MapMan bin: Solute transport > carrier-mediated transport > DMT superfamily > NST-TPT group > phosphometabolite transporter (TPT/PPT/GPT/XPT)
Species: Helianthus annuus
Database: MapMan bin assignment (PLAZA 5.0)
Identifier: 24.2.1.1.1
Parent bin: Solute transport > carrier-mediated transport > DMT superfamily > NST-TPT group

Genes assigned to this bin (15):
HanXRQChr07g0198891, HanXRQChr05g0159151, HanXRQChr08g0234061, HanXRQChr05g0149571, HanXRQChr17g0552681, HanXRQChr07g0198931, HanXRQChr11g0342621, HanXRQChr03g0077511, HanXRQChr05g0155751, HanXRQChr11g0342581, HanXRQChr11g0342591, HanXRQChr02g0036001, HanXRQChr03g0082991, HanXRQChr13g0411641, HanXRQChr15g0471391
